Pyrroloquinoline quinone biosynthesis in Actinophytocola algeriensis

Class: Cofactor biosynthesis. Proteins placed by automatic annotation (unreviewed entries).

Member: pyrroloquinoline-quinone synthase (EC 1.3.3.11). Genes: pqqC (FHR82_005216, A0A7W7Q8U5)
  6-(2-amino-2-carboxyethyl)-7,8-dioxo-1,2,3,4,7,8-hexahydroquinoline-2,4-dicarboxylate + 3 O2 = pyrroloquinoline quinone + 2 H2O2 + 2 H2O + H(+) [RHEA:10692]
Member: PqqA peptide cyclase (EC 1.21.98.4). Genes: pqqE (FHR82_005218, A0A7W7Q8F9)
  [PQQ precursor protein] + S-adenosyl-L-methionine = E-Y cross-linked-[PQQ precursor protein] + 5'-deoxyadenosine + L-methionine + H(+) [RHEA:56836]
Other members. Genes: FHR82_005217 (A0A7W7Q8I8), FHR82_005215 (A0A7W7Q8K0), pqqB (FHR82_005219, A0A7W7Q9A3)
